Organism: Marchantia polymorpha
Source: MapMan bin assignment (MapMan store resource 538)

Genes assigned to this bin (1):
- mapoly0001s0014

MapMan bin: Protein biosynthesis > ribosome biogenesis > small ribosomal subunit (SSU) > SSU proteome > component uS3
Identifier: 17.1.3.1.3
Parent bin: Protein biosynthesis > ribosome biogenesis > small ribosomal subunit (SSU) > SSU proteome
